Oxidative phosphorylation in Aurantiacibacter rhizosphaerae

Class: Energy metabolism. Proteins placed by automatic annotation (unreviewed entries).

Member: cytochrome-c oxidase (EC 7.1.1.9). Genes: ctaD (GRF63_11540, A0A844XDI9)
  4 Fe(II)-[cytochrome c] + O2 + 8 H(+)(in) = 4 Fe(III)-[cytochrome c] + 2 H2O + 4 H(+)(out) [RHEA:11436]
